MapMan bin: Chromatin organisation > nucleosome remodeling > INO80 chromatin remodeling complex > component IES6
Species: Oropetium thomaeum
Database: MapMan bin assignment (PLAZA 5.0)
Identifier: 12.4.3.4
Parent bin: Chromatin organisation > nucleosome remodeling > INO80 chromatin remodeling complex

Genes assigned to this bin (1):
- Ot_Chr10_g24106
